Target: Ccdc93
Organism: Mus musculus (translated from human by orthology)
Identifier: Q7TQK5
Protein name: Coiled-coil domain-containing protein 93

Regulation collected from pathway and interaction resources:
1. Ar (Androgen receptor) regulates transcription of Ccdc93 [HTRIdb; PMID 20610535]
2. Binding partners, no direction known: Ccdc22 [HINT, IntAct; PMID 25355947, 26496610, 29778605, 33961781, 35271311, 37172566, 38459129]; Commd1 [HINT, IntAct; PMID 25355947, 26496610, 33961781, 35271311, 37172566]; Commd10 [HINT, IntAct; PMID 25355947, 26496610, 33961781, 35271311, 37172566, 38459129]; Commd2 [HINT, IntAct; PMID 25355947, 26496610, 33961781, 35271311, 37172566, 38459129]; Commd3 [HINT, IntAct; PMID 25355947, 26496610, 30833792, 33961781, 37172566, 38459129]; Commd4 [HINT, IntAct; PMID 25355947, 33961781, 35271311, 37172566, 38459129]; Commd5 [HINT, IntAct; PMID 25355947, 26496610, 33961781, 35271311, 37172566, 38459129]; Commd6 [HINT, IntAct; PMID 25355947, 26496610, 33961781, 35271311, 37172566]; Commd7 [HINT, IntAct; PMID 25355947, 35271311, 37172566, 38459129]; Commd8 [HINT, IntAct; PMID 25355947, 26496610, 33961781, 35271311]; Commd9 [HINT, IntAct; PMID 25355947, 26496610, 35271311, 37172566, 38459129]; Dennd10 [HINT, IntAct; PMID 33961781, 35271311, 37172566, 38459129]